Organism: Glaciimonas immobilis. Proteins placed by automatic annotation (unreviewed entries).

Sub-pathway: phenylpyruvate from prephenate
Step 1 of 1: prephenate dehydratase (EC 4.2.1.51); chorismate mutase (EC 5.4.99.5). Genes: HNR39_002153 (A0A840RTF6)
  prephenate + H(+) = 3-phenylpyruvate + CO2 + H2O [RHEA:21648]
  chorismate = prephenate [RHEA:13897]

Pathway: L-phenylalanine biosynthesis (amino-acid biosynthesis) in Glaciimonas immobilis.
